Cysteine Metabolism in Halobacteroides halobius DSM 5150
Subsystem of EMBL GEMs Halobacteroides halobius DSM 5150, a genome-scale metabolic model of Halobacteroides halobius DSM 5150. It holds 11 reactions and 13 genes.
The model file names no subsystems; reactions are grouped by the subsystem or pathway that their identifiers have in BiGG, VMH, KEGG or MetaCyc, so a group may be only a fragment of its pathway.

reaction | equation | compartment | EC | gene rule | PMID
AMPTASECG: Alanyl aminopeptidase (cys-gly) | Cys-Gly + H2O -> L-Cysteine + Glycine | cytosol | 3.4.13.18 | WP_015326275.1 or WP_015327446.1 | -
AHSERL4: Cysteine synthase  Thiosulfate | O-Acetyl-L-serine + Reduced thioredoxin + Thiosulfate <-> Acetate + L-Cysteine + H+ + Sulfite + Oxidized thioredoxin | cytosol | 2.5.1.47, 2.5.1.49, 4.2.99.8 | WP_015327933.1 | -
CYSDSF: Cysteine desulfurase | L-Cysteine -> L-Alanine + Sulfur | cytosol | - | WP_015327446.1 | -
SADT2: Sulfate adenyltransferase | ATP + GTP + H2O + Sulfate -> Adenosine 5'-phosphosulfate + GDP + Phosphate + Diphosphate | cytosol | 2.7.7.4 | WP_015325914.1 or (WP_015327958.1 and WP_015327963.1) | -
ADSK: Adenylyl-sulfate kinase | Adenosine 5'-phosphosulfate + ATP -> ADP + H+ + 3'-Phosphoadenylyl sulfate | cytosol | 2.7.1.25 | WP_015327957.1 | -
PAPSR: Phosphoadenylyl-sulfate reductase (thioredoxin) | 3'-Phosphoadenylyl sulfate + Reduced thioredoxin -> 2 H+ + Adenosine 3',5'-bisphosphate + Sulfite + Oxidized thioredoxin | cytosol | 1.8.4.8 | WP_015327118.1 or WP_015327754.1 | -
BPNT: 3',5'-bisphosphate nucleotidase | H2O + Adenosine 3',5'-bisphosphate -> AMP + Phosphate | cytosol | 3.1.3.7 | WP_015326444.1 | -
SERAT: Serine O-acetyltransferase | Acetyl-CoA + L-Serine <-> O-Acetyl-L-serine + CoA | cytosol | 2.3.1.30 | WP_041607902.1 | -
CYSS: Cysteine synthase | O-Acetyl-L-serine + Hydrogen sulfide -> Acetate + L-Cysteine + H+ | cytosol | 2.5.1.65 | WP_015327016.1 or WP_015327933.1 | -
CYSS_2: Cysteine synthase | O-Acetyl-L-serine + Hydrogen sulfide -> Acetate + L-Cysteine | cytosol | 2.5.1.47, 2.5.1.65 | WP_015327933.1 | -
SLCYSS: O-acetyl-L-serine sulfhydrylase | O-Acetyl-L-serine + Thiosulfate -> Acetate + S-Sulfo-L-cysteine | cytosol | 2.5.1.47 | WP_015326354.1 or WP_015327933.1 | -